# Amino acid metabolism > degradation > branched-chain amino acid > isovaleryl-CoA-dehydrogenase (IVDH)

Organism: Phyllostachys edulis
Source: MapMan bin assignment (PLAZA 5.0)

Genes assigned to this bin (1):
- PH02Gene04372

Identifier: 4.2.7.3
Parent bin: Amino acid metabolism > degradation > branched-chain amino acid
